A KEGG organism pathway
Organism: Pseudocitrobacter corydidari (Prokaryotes > Bacteria > Enterobacteria > Pseudocitrobacter)
Genes are placed on KEGG's reference pathway by orthology. The organism may not use every step.

Reactions:
- 3-[(3aS,4S,5R,7aS)-5-Hydroxy-7a-methyl-1-oxooctahydro-1H-inden-4-yl]-3-oxopropanoyl-CoA => Acetyl-CoA + (3aS,4S,5R,7aS)-5-Hydroxy-7a-methyl-1-oxooctahydro-1H-indene-4-carboxyl-CoA. 3-[(3aS,4S,5R,7aS)-5-Hydroxy-7a-methyl-1-oxooctahydro-1H-inden-4-yl]-3-oxopropanoyl-CoA + CoA <=> (3aS,4S,5R,7aS)-5-Hydroxy-7a-methyl-1-oxooctahydro-1H-indene-4-carboxyl-CoA + Acetyl-CoA (R13479, EC 2.3.1.16). Catalysed by acetyl-CoA acyltransferase: fadI (G163CM_03070), fadA (G163CM_33640).
- 9-Carboxy-6-methyl-3,7-dioxononanoyl-CoA => Acetyl-CoA + 7-Carboxy-4-methyl-5-oxoheptanoyl-CoA. 9-Carboxy-6-methyl-3,7-dioxononanoyl-CoA + CoA <=> 7-Carboxy-4-methyl-5-oxoheptanoyl-CoA + Acetyl-CoA (R13483, EC 2.3.1.16). Catalysed by acetyl-CoA acyltransferase: fadI, fadA.
- 3,24-Dioxocholest-4-en-26-oyl-CoA => Propanoyl-CoA + 3-Oxochol-4-en-24-oyl-CoA. 3,24-Dioxocholest-4-en-26-oyl-CoA + CoA <=> 3-Oxochol-4-en-24-oyl-CoA + Propanoyl-CoA (R13467, EC 2.3.1.16). Catalysed by acetyl-CoA acyltransferase: fadI, fadA.
- 3,22-Dioxochol-4-en-24-oyl-CoA => Acetyl-CoA + 3-Oxopregnene-20-carboxyl-CoA. 3,22-Dioxochol-4-en-24-oyl-CoA + CoA <=> 3-Oxopregnene-20-carboxyl-CoA + Acetyl-CoA (R13471, EC 2.3.1.16). Catalysed by acetyl-CoA acyltransferase: fadI, fadA.

Name of this pathway: Steroid degradation - Pseudocitrobacter corydidari
KEGG pathway psgc00984
Class: Metabolism > Xenobiotics biodegradation and metabolism
